Organism: Rattus norvegicus

Inferred computationally, by protein orthology, from the curated human pathway; names of forms and residue numbers follow that pathway's proteins.

Steps, following the curated links (steps without a link are placed after those that make their inputs):

Step 1: USP9X (FAM) binds to ubiquitinated SMAD4
Inputs: USP9X + Ub-SMAD4 (Smad4)
Outputs: Ub-SMAD4:USP9X
Compartment: cytosol
Where:
  Ub-SMAD4 (Smad4): with ubiquitinylated lysine
  Ub-SMAD4:USP9X = complex of USP9X, Ub-SMAD4 (Smad4)
Evidence (PubMed): 19135894
Follows, from another pathway: Ubiquitinated SMAD4 translocates from the nucleus to the cytosol
Leads to: step 2

Step 2: USP9X (FAM) deubiquitinates SMAD4
Inputs: Ub-SMAD4:USP9X + H2O
Outputs: SMAD4 + ubiquitin + USP9X
Compartment: cytosol
Enzyme or catalyst: Ub-SMAD4:USP9X, cysteine-type deubiquitinase activity (active unit: USP9X) (EC 3.4.19.12)
Where:
  ubiquitin = any of Uba52(1-76), Ubc(1-76), UBB(1-76), Rps27a(1-76)
Evidence (PubMed): 19135894

Step 3: USP19 binds HIF1A,BIRC2,BIRC3
Inputs: USP19 + HIF1A,BIRC2,BIRC3
Outputs: USP19:HIF1A,BIRC2,BIRC3
Compartment: cytosol
Where:
  HIF1A,BIRC2,BIRC3 = any of HIF1A, BIRC2, F7FLN8
  USP19:HIF1A,BIRC2,BIRC3 = complex of USP19, HIF1A,BIRC2,BIRC3
Evidence (PubMed): 21849505, 22128162

Step 4: USP47 deubiquitinates POLB
Inputs: USP47:PolyUb-POLB + H2O
Outputs: USP47:POLB + PolyUb
Compartment: nucleoplasm
Enzyme or catalyst: USP47:PolyUb-POLB, cysteine-type deubiquitinase activity (active unit: USP47) (EC 3.4.19.12)
Where:
  USP47:PolyUb-POLB = complex of PolyUb-POLB (Polb), USP47
  PolyUb-POLB (Polb): with ubiquitinylated lysine
  USP47:POLB = complex of POLB, USP47
  PolyUb = any of K6polyUb, K11polyUb, K48polyUb, K63polyUb, K27polyUb, K29polyUb, K33polyUb
Evidence (PubMed): 21362556

Step 5: USP17 deubiquitinates RCE1, CDC25A, DDX58, IFIH1
Inputs: USP17:PolyUb-RCE1, PolyUb-CDC25A, PolyUb-DDX58, PolyUb-IFIH1 + H2O
Outputs: PolyUb + USP17L1,USP17L2:RCE1, CDC25A, DDX58, IFIH1
Compartment: cytosol
Enzyme or catalyst: USP17:PolyUb-RCE1, PolyUb-CDC25A, PolyUb-DDX58, PolyUb-IFIH1, cysteine-type deubiquitinase activity (active unit: USP17) (EC 3.4.19.12)
Where:
  USP17:PolyUb-RCE1, PolyUb-CDC25A, PolyUb-DDX58, PolyUb-IFIH1 = complex of PolyUb-RCE1, PolyUb-CDC25A, PolyUb-DDX58, PolyUb-IFIH1, USP17
  PolyUb-RCE1, PolyUb-CDC25A, PolyUb-DDX58, PolyUb-IFIH1 = any of PolyUb-RCE1, PolyUb-CDC25A, PolyUb-DDX58 (Rig1), PolyUb-IFIH1
  PolyUb-RCE1: with ubiquitinylated lysine
  PolyUb-CDC25A: with ubiquitinylated lysine
  PolyUb-DDX58 (Rig1): with ubiquitinylated lysine
  PolyUb-IFIH1: with ubiquitinylated lysine
  USP17 = any of Homologues of USP17L2, Homologues of USP17L15
  Homologues of USP17L2 = any of USP17L2 (Usp17la), A0A8I5ZS01(1-530), A0A8I6AGE4(1-530), A0A8I6AMA7(1-530)
  Homologues of USP17L15 = any of USP17L15 (Usp17la), A0A8I5ZS01(1-553), A0A8I6AGE4(1-553), A0A8I6AMA7(1-553)
  USP17L1,USP17L2:RCE1, CDC25A, DDX58, IFIH1 = complex of RCE1, CDC25A, DDX58, IFIH1, USP17
  RCE1, CDC25A, DDX58, IFIH1 = any of RCE1, CDC25A, DDX58 (Rig1), IFIH1
Evidence (PubMed): 14699124, 20368735, 20228808, 19188362

Step 6: USP5 cleaves polyubiquitin
Inputs: USP5:PolyUb + H2O
Outputs: ubiquitin + USP5:Ub
Compartment: cytosol
Enzyme or catalyst: USP5:PolyUb, cysteine-type deubiquitinase activity (active unit: USP5) (EC 3.4.19.12)
Where:
  USP5:PolyUb = complex of PolyUb, USP5
  USP5:Ub = complex of ubiquitin, USP5
Evidence (PubMed): 19098288, 7578059

Step 7: USP8 deubiquitinates STAM2:HGS
Inputs: USP8:Ub-STAM2:HGS + H2O
Outputs: 3 ubiquitin + USP8:STAM2:HGS
Compartment: cytosol
Enzyme or catalyst: USP8:Ub-STAM2:HGS, cysteine-type deubiquitinase activity (EC 3.4.19.12)
Where:
  USP8:Ub-STAM2:HGS = complex of Ub-STAM2, USP8, HGS
  Ub-STAM2: with ubiquitinylated lysine
  USP8:STAM2:HGS = complex of STAM2, USP8, HGS
Evidence (PubMed): 10982817, 16520378

Step 8: USP12, USP26 deubiquitinate AR
Inputs: USP12:WDR48:WDR20,USP26:PolyUb-AR + H2O
Outputs: USP12:WDR48:WDR20,USP26:AR + PolyUb
Compartment: nucleoplasm
Enzyme or catalyst: USP12:WDR48:WDR20,USP26:PolyUb-AR, cysteine-type deubiquitinase activity (active unit: USP12:WDR48:WDR20,USP26) (EC 3.4.19.12)
Where:
  USP12:WDR48:WDR20,USP26:PolyUb-AR = complex of USP12:WDR48:WDR20,USP26, PolyUb-AR (Ar)
  USP12:WDR48:WDR20,USP26 = any of Homologues of USP26, USP12:WDR48:WDR20
  Homologues of USP26 = any of USP26, Usp29
  USP12:WDR48:WDR20 = complex of WDR48, WDR20, USP12
  PolyUb-AR (Ar): with ubiquitinylated lysine
  USP12:WDR48:WDR20,USP26:AR = complex of AR, USP12:WDR48:WDR20,USP26
Evidence (PubMed): 15562280, 24056413, 20501646

Step 9: USP19 deubiquitinates RNF123
Inputs: USP19:K63polyUb-RNF123 + H2O
Outputs: K63polyUb + USP19:RNF123
Compartment: cytosol
Enzyme or catalyst: USP19:K63polyUb-RNF123, cysteine-type deubiquitinase activity (active unit: USP19) (EC 3.4.19.12)
Where:
  USP19:K63polyUb-RNF123 = complex of K63polyUb-RNF123 (Rnf123), USP19
  K63polyUb-RNF123 (Rnf123): with ubiquitinylated lysine
  USP19:RNF123 = complex of USP19, RNF123
Evidence (PubMed): 22689415, 19015242

Step 10: USP3,SAGA deubiquitinate Histone H2A,H2B
Inputs: H2O + USP3,SAGA:Ub-histone H2A, Ub-histone H2B
Outputs: USP3,SAGA:Histone H2A,Histone H2B + Ubiquitin
Compartment: nucleoplasm
Enzyme or catalyst: USP3,SAGA:Ub-histone H2A, Ub-histone H2B, cysteine-type deubiquitinase activity (active unit: USP3, SAGA complex) (EC 3.4.19.12)
Where:
  USP3,SAGA:Ub-histone H2A, Ub-histone H2B = complex of Ub-histone H2A, USP3, SAGA complex
  Ub-histone H2A = any of H2ac25 {ubiquitinylated lysine at 120}, H2ac18 {ubiquitinylated lysine at 120}, Ub-histone HIST1 H2A
  Ub-histone HIST1 H2A = any of Homologues of Ub-HIST1H2AB, Ub-HIST1H2AC (H2ac1), Hist1h2ai (H2ac10) {ubiquitinylated lysine at 120}, Ub-HIST1H2AG (Hist1h2al1)
  Homologues of Ub-HIST1H2AB = any of Ub-HIST1H2AB homologue A0A8I5ZYY0, ENSRNOG00000068602 (Hist1h2ai) {ubiquitinylated lysine at 120}, H2ac4 {ubiquitinylated lysine at 120}
  Ub-HIST1H2AB homologue A0A8I5ZYY0: with ubiquitinylated lysine at 120
  Ub-HIST1H2AC (H2ac1): with ubiquitinylated lysine at 120
  Ub-HIST1H2AG (Hist1h2al1): with ubiquitinylated lysine at 120
  USP3, SAGA complex = any of USP3, SAGA
  SAGA = complex of TADA3, Taf9b, KAT2A, Ghost homologue of TRRAP, B4F7B2, ATXN7, TADA2B, USP22
  USP3,SAGA:Histone H2A,Histone H2B = complex of Histone H2A, USP3, SAGA complex
  Histone H2A = any of Histone HIST1H2A, H2ac18, histone H2A type3 (H2ac25)
  Histone HIST1H2A = any of Homologues of HIST1H2AB, histone H2A type4 (H2ac1), Hist1h2ai (H2ac10), histone H2A type1-E (Hist1h2al1)
  Homologues of HIST1H2AB = any of A0A8I5ZYY0, HIST1H2AB (Hist1h2ai), H2ac4
  Ubiquitin = any of Uba52(1-76), Ubc(1-76), UBB(1-76), Rps27a(1-76)
Evidence (PubMed): 18469533, 18206972, 17980597

Step 11: USP7 deubiquitinates TP53,MDM2,MDM4,FOXO4, PTEN
Inputs: USP7:PolyUb-TP53,PolyUb-MDM2,PolyUb-MDM4,PolyUb-FOXO4,PolyUb-PTEN + H2O
Outputs: USP7:TP53,MDM2,MDM4,FOXO4,PTEN + PolyUb
Compartment: nucleoplasm
Enzyme or catalyst: USP7:PolyUb-TP53,PolyUb-MDM2,PolyUb-MDM4,PolyUb-FOXO4,PolyUb-PTEN, cysteine-type deubiquitinase activity (active unit: USP7) (EC 3.4.19.12)
Where:
  USP7:PolyUb-TP53,PolyUb-MDM2,PolyUb-MDM4,PolyUb-FOXO4,PolyUb-PTEN = complex of PolyUb-TP53,PolyUb-MDM2,PolyUb-MDM4,PolyUb-FOXO4,PolyUb-PTEN, USP7
  PolyUb-TP53,PolyUb-MDM2,PolyUb-MDM4,PolyUb-FOXO4,PolyUb-PTEN = any of PolyUb-TP53 (Tp53), PolyUb-FOXO4, PolyUb-PTEN, PolyUb-MDM2 homologue A0A8I6G5V3, PolyUb-MDM4
  PolyUb-TP53 (Tp53): with ubiquitinylated lysine
  PolyUb-FOXO4: with ubiquitinylated lysine
  PolyUb-PTEN: with ubiquitinylated lysine
  PolyUb-MDM2 homologue A0A8I6G5V3: with ubiquitinylated lysine
  PolyUb-MDM4: with ubiquitinylated lysine
  USP7:TP53,MDM2,MDM4,FOXO4,PTEN = complex of USP7, TP53,MDM2,MDM4,FOXO4,PTEN
  TP53,MDM2,MDM4,FOXO4,PTEN = any of TP53, FOXO4, PTEN, A0A8I6G5V3, MDM4
Evidence (PubMed): 15916963, 17218261, 12154352, 16964248, 18716620, 15053880, 19946331, 11923872, 23150760, 12563309

Step 12: USP25 deubiquitinates DDX58
Inputs: H2O + USP25:PolyUb-DDX58
Outputs: USP25:DDX58 + PolyUb
Compartment: cytosol
Enzyme or catalyst: USP25:PolyUb-DDX58, cysteine-type deubiquitinase activity (active unit: USP4,USP25) (EC 3.4.19.12)
Where:
  USP25:PolyUb-DDX58 = complex of PolyUb-DDX58 (Rig1), USP25
  USP25:DDX58 = complex of DDX58 (Rig1), USP25
Evidence (PubMed): 24260525

Step 13: ADRM1:26S proteaseome binds USP14
Inputs: ADRM1:26S proteasome + USP14
Outputs: ADRM1:26S proteasome:USP14
Compartment: cytosol
Where:
  ADRM1:26S proteasome = complex of 26S proteasome, ADRM1
  26S proteasome = complex of 20S core particle, 19S regulatory particle
  20S core particle = complex of 2 20S CP outer ring, 2 20S CP inner ring
  20S CP outer ring = complex of PSMA2, PSMA4, PSMA3, PSMA5, PSMA7, PSMA6, PSMA1
  20S CP inner ring = complex of PSMB2, PSMB4, PSMB1, Homologues of PSMB6, PSMB3, PSMB5, PSMB7
  Homologues of PSMB6 = any of Psmb6l1(35-239), PSMB6
  19S regulatory particle = complex of 19S RP base, 19S RP lid
  19S RP base = complex of PSMC2:PSMC1:PSMD2, ADRM1, PSMC4:PSMC5, PSMC3:PSMC6, PSMD1
  PSMC2:PSMC1:PSMD2 = complex of PSMC2:PSMC1, PSMD2
  PSMC2:PSMC1 = complex of PSMC1, PSMC2
  PSMC4:PSMC5 = complex of PSMC5, PSMC4
  PSMC3:PSMC6 = complex of PSMC3, Ghost homologue of PSMC6
  19S RP lid = complex of PSMD8, 19S RP lid particle 2
  19S RP lid particle 2 = complex of 19S RP Lid Module 1, 19S RP lid particle 3
  19S RP Lid Module 1 = complex of PSMD11, PSMD7:PSMD12:PSMD13:PSMD14
  PSMD7:PSMD12:PSMD13:PSMD14 = complex of PSMD12, PSMD13, Q4V8E2, PSMD7
  19S RP lid particle 3 = complex of A0A8I5ZNE7, Ghost homologue of SEM1, PSMD6
  ADRM1:26S proteasome:USP14 = complex of ADRM1:26S proteasome, USP14
Evidence (PubMed): 19489724, 11566882, 18497817, 18497827
Follows, from another pathway: ADRM1 binds 26S proteasome

Step 14: USP13 binds SIAH2
Inputs: USP13 + SIAH2
Outputs: SIAH2:USP13
Compartment: cytosol
Where:
  SIAH2:USP13 = complex of USP13, SIAH2
Evidence (PubMed): 21659512

Step 15: USP44 deubiquitinates CDC20
Inputs: USP44:PolyUb-CDC20 + H2O
Outputs: USP44:CDC20 + PolyUb
Compartment: nucleoplasm
Enzyme or catalyst: USP44:PolyUb-CDC20, cysteine-type deubiquitinase activity (active unit: USP44) (EC 3.4.19.12)
Where:
  USP44:PolyUb-CDC20 = complex of PolyUb-CDC20, USP44
  PolyUb-CDC20: with ubiquitinylated lysine
  USP44:CDC20 = complex of CDC20, USP44
Evidence (PubMed): 17443180

Step 16: USP16,USP21 deubiquitinate Histone H2A
Inputs: USP16,USP21:Ub-histone H2A + H2O
Outputs: USP16,USP22:Histone H2A + Ubiquitin
Compartment: nucleoplasm
Enzyme or catalyst: USP16,USP21:Ub-histone H2A, cysteine-type deubiquitinase activity (active unit: USP16,USP21) (EC 3.4.19.12)
Where:
  USP16,USP21:Ub-histone H2A = complex of Ub-histone H2A, USP16,USP21
  USP16,USP21 = any of USP16, USP21
  USP16,USP22:Histone H2A = complex of Histone H2A, USP16,USP21
Evidence (PubMed): 18172164, 17914355, 25305019

Step 17: USP28 deubiquitinates CLSPN and MYC
Inputs: USP28:PolyUb-CLSPN, PolyUb-MYC + H2O
Outputs: USP28:CLSPN,MYC + PolyUb
Compartment: nucleoplasm
Enzyme or catalyst: USP28:PolyUb-CLSPN, PolyUb-MYC, cysteine-type deubiquitinase activity (active unit: USP28) (EC 3.4.19.12)
Where:
  USP28:PolyUb-CLSPN, PolyUb-MYC = complex of PolyUb-CLSPN, PolyUb-MYC, USP28
  PolyUb-CLSPN, PolyUb-MYC = any of PolyUb-CLSPN, PolyUb-MYC
  PolyUb-CLSPN: with ubiquitinylated lysine
  PolyUb-MYC: with ubiquitinylated lysine
  USP28:CLSPN,MYC = complex of CLSPN, MYC, USP28
  CLSPN, MYC = any of CLSPN, MYC
Evidence (PubMed): 17873522, 16901786

Step 18: USP15 deubiquitinates SMAD1,SMAD2,SMAD3, SMAD7:SMURF,KEAP1
Inputs: USP15:Ub-SMAD1,Ub-SMAD2,Ub-SMAD3,,Ub-KEAP1,SMAD7:SMURF2:Ub-TGFBR1 + H2O
Outputs: 3 ubiquitin + USP15:SMAD1,SMAD2,SMAD3,KEAP1,SMAD7:SMURF2:TGFBR1
Compartment: cytosol
Enzyme or catalyst: USP15:Ub-SMAD1,Ub-SMAD2,Ub-SMAD3,,Ub-KEAP1,SMAD7:SMURF2:Ub-TGFBR1, cysteine-type deubiquitinase activity (active unit: USP15) (EC 3.4.19.12)
Where:
  USP15:Ub-SMAD1,Ub-SMAD2,Ub-SMAD3,,Ub-KEAP1,SMAD7:SMURF2:Ub-TGFBR1 = complex of USP15, Ub-SMAD1,Ub-SMAD2,Ub-SMAD3,,Ub-KEAP1,SMAD7:SMURF2:Ub-TGFBR1
  Ub-SMAD1,Ub-SMAD2,Ub-SMAD3,,Ub-KEAP1,SMAD7:SMURF2:Ub-TGFBR1 = any of Ub-SMAD1 (Smad1), Ub-SMAD2 (Smad2), Ub-SMAD3 (Smad3), Ub-KEAP1, SMAD7:SMURF2:Ub-TGFBR1
  Ub-SMAD1 (Smad1): with ubiquitinylated lysine
  Ub-SMAD2 (Smad2): with ubiquitinylated lysine
  Ub-SMAD3 (Smad3): with ubiquitinylated lysine
  Ub-KEAP1: with ubiquitinylated lysine
  SMAD7:SMURF2:Ub-TGFBR1 = complex of Ub-TGFBR1 (Tgfbr1), SMURF2, SMAD7
  Ub-TGFBR1 (Tgfbr1): with ubiquitinylated lysine
  USP15:SMAD1,SMAD2,SMAD3,KEAP1,SMAD7:SMURF2:TGFBR1 = complex of USP15, SMAD1,SMAD2,SMAD3,KEAP1,SMAD7:SMURF2:TGFBR1
  SMAD1,SMAD2,SMAD3,KEAP1,SMAD7:SMURF2:TGFBR1 = any of SMAD1, SMAD2, SMAD3, KEAP1, SMAD7:SMURF2:TGFBR1
  SMAD7:SMURF2:TGFBR1 = complex of SMAD7:SMURF2, TGFBR1
  SMAD7:SMURF2 = complex of SMAD7, SMURF2
Evidence (PubMed): 21947082, 10444327, 23727018, 22344298

Step 19: USP2 deubiquitinates MDM2,MDM4
Inputs: H2O + USP2:PolyUb,p-S166,S188-MDM2:PolyUb,p-S342,S367,S403-MDM4
Outputs: USP2 + p-S166,S188-MDM2:p-S346,S367,S403-MDM4 + PolyUb
Compartment: nucleoplasm
Enzyme or catalyst: USP2:PolyUb,p-S166,S188-MDM2:PolyUb,p-S342,S367,S403-MDM4, cysteine-type deubiquitinase activity (active unit: USP2) (EC 3.4.19.12)
Where:
  USP2:PolyUb,p-S166,S188-MDM2:PolyUb,p-S342,S367,S403-MDM4 = complex of USP2, PolyUb,p-S166,S188-MDM2:PolyUb,p-S342,S367,S403-MDM4
  PolyUb,p-S166,S188-MDM2:PolyUb,p-S342,S367,S403-MDM4 = complex of phospho-Mdm4 {O-phospho-L-serine at 342, O-phospho-L-serine at 367, O-phospho-L-serine at 403, ubiquitinylated lysine}, phospho-PolyUb,p-S166,S188-MDM2 homologue A0A8I6G5V3
  phospho-PolyUb,p-S166,S188-MDM2 homologue A0A8I6G5V3: with O-phospho-L-serine at 166, O-phospho-L-serine at 188, ubiquitinylated lysine
  p-S166,S188-MDM2:p-S346,S367,S403-MDM4 = complex of phospho-Mdm4 {O-phospho-L-serine at 342, O-phospho-L-serine at 367, O-phospho-L-serine at 403}, p-S166,S188-MDM2 homologue A0A8I6G5V3
  p-S166,S188-MDM2 homologue A0A8I6G5V3: with O-phospho-L-serine at 166, O-phospho-L-serine at 188
Evidence (PubMed): 17290220, 19838211
Follows, from another pathway: USP2 binds the heterodimer of MDM2 and MDM4

Step 20: USP11 deubiquitinates NFKBIA
Inputs: H2O + USP11:PolyUb-NFKBIA
Outputs: PolyUb + USP11:NFKBIA
Compartment: cytosol
Enzyme or catalyst: USP11:PolyUb-NFKBIA, cysteine-type deubiquitinase activity (active unit: USP11) (EC 3.4.19.12)
Where:
  USP11:PolyUb-NFKBIA = complex of USP11, PolyUb-NFKBIA
  PolyUb-NFKBIA: with ubiquitinylated lysine
  USP11:NFKBIA = complex of NFKBIA, USP11
Evidence (PubMed): 19874889

Step 21: USP4 deubiquitinate TRAF2,TRAF6
Inputs: USP4:PolyUb-TRAF2, PolyUb-TRAF6 + H2O
Outputs: TRAF2, TRAF6 + PolyUb
Compartment: cytosol
Enzyme or catalyst: USP4, cysteine-type deubiquitinase activity (EC 3.4.19.12)
Where:
  USP4:PolyUb-TRAF2, PolyUb-TRAF6 = complex of USP4, PolyUb-TRAF2,PolyUb-TRAF6
  PolyUb-TRAF2,PolyUb-TRAF6 = any of PolyUb-TRAF2, PolyUb-TRAF6
  PolyUb-TRAF2: with ubiquitinylated lysine
  PolyUb-TRAF6: with ubiquitinylated lysine
  TRAF2, TRAF6 = any of TRAF2, TRAF6
Evidence (PubMed): 22029577

Step 22: USP17 deubiquitinates SUDS3
Inputs: USP17:K63polyUb-SUDS3 + H2O
Outputs: K63polyUb + USP17:SUDS3
Compartment: nucleoplasm
Enzyme or catalyst: USP17:K63polyUb-SUDS3, cysteine-type deubiquitinase activity (EC 3.4.19.12)
Where:
  USP17:K63polyUb-SUDS3 = complex of K63polyUb-SUDS3, USP17
  K63polyUb-SUDS3: with ubiquitinylated lysine
  USP17:SUDS3 = complex of SUDS3, USP17
Evidence (PubMed): 21239494

Step 23: USP34 deubiquitinates AXIN1,AXIN2
Inputs: Ub-RibC-AXIN:TNKS:RNF146 + H2O
Outputs: ubiquitin + RibC-AXIN:TNKS:RNF146
Compartment: cytosol
Enzyme or catalyst: USP34, cysteine-type deubiquitinase activity (EC 3.4.19.12)
Where:
  Ub-RibC-AXIN:TNKS:RNF146 = complex of TNKS1/2, RNF146, Ub-RibC-AXIN
  TNKS1/2 = any of TNKS2, TNKS
  Ub-RibC-AXIN = any of phospho-Axin1 {adenosine diphosphoribosyl (ADP-ribosyl) modified residue, ubiquitinylated lysine}, phospho-Axin2 {adenosine diphosphoribosyl (ADP-ribosyl) modified residue, ubiquitinylated lysine}
  RibC-AXIN:TNKS:RNF146 = complex of RibC-AXIN:TNKS, RNF146
  RibC-AXIN:TNKS = complex of TNKS1/2, RibC-AXIN
  RibC-AXIN = any of phospho-Axin1 {adenosine diphosphoribosyl (ADP-ribosyl) modified residue}, phospho-Axin2 {adenosine diphosphoribosyl (ADP-ribosyl) modified residue}
Evidence (PubMed): 21383061
Follows, from another pathway: RNF146 ubiquitinates ADP-ribosylated AXIN

Step 24: USP8 deubiquitinates RNF128
Inputs: USP8:K48polyUb-RNF128:OTUB1 + H2O
Outputs: K48polyUb + USP8:RNF128:OTUB1
Compartment: cytosol
Enzyme or catalyst: USP8:K48polyUb-RNF128:OTUB1, cysteine-type deubiquitinase activity (EC 3.4.19.12)
Where:
  USP8:K48polyUb-RNF128:OTUB1 = complex of K48polyUb-RNF128:OTUB1, USP8
  K48polyUb-RNF128:OTUB1 = complex of K48polyUb-RNF128, OTUB1
  K48polyUb-RNF128: with ubiquitinylated lysine
  USP8:RNF128:OTUB1 = complex of RNF128:OTUB, USP8
  RNF128:OTUB = complex of RNF128, OTUB1
Evidence (PubMed): 21078124, 14661020

Step 25: USP20, USP33 deubiquitinate ADRB2
Inputs: USP20,USP33:PolyUb-ADRB2 [endosome membrane] + H2O [cytosol]
Outputs: USP20,USP33:ADRB2 [endosome membrane] + PolyUb [cytosol]
Enzyme or catalyst: USP20,USP33:PolyUb-ADRB2 [endosome membrane], cysteine-type deubiquitinase activity (active unit: USP20,USP33) (EC 3.4.19.12)
Where:
  USP20,USP33:PolyUb-ADRB2 = complex of PolyUb-ADRB2 (Adrb2), USP20,USP33
  PolyUb-ADRB2 (Adrb2): with ubiquitinylated lysine
  USP20,USP33 = any of USP20, USP33
  USP20,USP33:ADRB2 = complex of ADRB2, USP20,USP33
Evidence (PubMed): 19424180

Step 26: USP24 deubiquitinates DDB2
Inputs: H2O + USP24:PolyUb-DDB2
Outputs: USP24:DDB2 + PolyUb
Compartment: nucleoplasm
Enzyme or catalyst: USP24:PolyUb-DDB2, cysteine-type deubiquitinase activity (active unit: USP24) (EC 3.4.19.12)
Where:
  USP24:PolyUb-DDB2 = complex of USP24, PolyUb-DDB2
  PolyUb-DDB2: with ubiquitinylated lysine
  USP24:DDB2 = complex of DDB2, USP24
Evidence (PubMed): 23159851

Step 27: USP18 deubiquitinates TAK1:TAB1
Inputs: USP18:PolyUb-MAP3K7:TAB1 + H2O
Outputs: USP18:MAP3K7:TAB1 + PolyUb + MAP3K7:TAB1
Compartment: cytosol
Enzyme or catalyst: USP18:PolyUb-MAP3K7:TAB1, cysteine-type deubiquitinase activity (active unit: USP18) (EC 3.4.19.12)
Where:
  USP18:PolyUb-MAP3K7:TAB1 = complex of USP18, PolyUb-MAP3K7:TAB1
  PolyUb-MAP3K7:TAB1 = complex of TAB1, PolyUb-MAP3K7 (Map3k7)
  PolyUb-MAP3K7 (Map3k7): with ubiquitinylated lysine
  USP18:MAP3K7:TAB1 = complex of USP18, MAP3K7:TAB1
  MAP3K7:TAB1 = complex of MAP3K7, TAB1
Evidence (PubMed): 23825189, 22435549

Step 28: USP10,USP24,USP42 deubiquitinate TP53
Inputs: USP10,USP24,USP42:PolyUb-TP53 + H2O
Outputs: USP10,USP24,USP42:TP53 + PolyUb
Compartment: nucleoplasm
Enzyme or catalyst: USP10,USP24,USP42:PolyUb-TP53, cysteine-type deubiquitinase activity (active unit: USP10,USP24,USP42) (EC 3.4.19.12)
Where:
  USP10,USP24,USP42:PolyUb-TP53 = complex of PolyUb-TP53 (Tp53), USP10,USP24,USP42
  USP10,USP24,USP42 = any of USP10, USP24, USP42
  USP10,USP24,USP42:TP53 = complex of TP53, USP10,USP24,USP42
Evidence (PubMed): 22085928, 25578727, 20096447

Step 29: USP21 deubiquitinates GATA3,IL33
Inputs: USP21:PolyUb-GATA3,PolyUb-IL33 + H2O
Outputs: USP21:GATA3,IL33 + PolyUb
Compartment: nucleoplasm
Enzyme or catalyst: USP21:PolyUb-GATA3,PolyUb-IL33, cysteine-type deubiquitinase activity (active unit: USP21) (EC 3.4.19.12)
Where:
  USP21:PolyUb-GATA3,PolyUb-IL33 = complex of PolyUb-GATA3,PolyUb-IL33, USP21
  PolyUb-GATA3,PolyUb-IL33 = any of PolyUb-GATA3 homologue Q99NH5, PolyUb-IL33
  PolyUb-GATA3 homologue Q99NH5: with ubiquitinylated lysine
  PolyUb-IL33: with ubiquitinylated lysine
  USP21:GATA3,IL33 = complex of USP21, GATA3,IL33
  GATA3,IL33 = any of Q99NH5, IL33
Evidence (PubMed): 25197364, 22708120, 24332029, 25680095, 23395819

Step 30: USP21 deubiquitinates RIPK1,DDX58
Inputs: USP21:PolyUb-RIPK1, PolyUb-DDX58 + H2O
Outputs: PolyUb + USP21:RIPK1,DDX58
Compartment: cytosol
Enzyme or catalyst: USP21:PolyUb-RIPK1, PolyUb-DDX58, cysteine-type deubiquitinase activity (active unit: USP21) (EC 3.4.19.12)
Where:
  USP21:PolyUb-RIPK1, PolyUb-DDX58 = complex of USP21, PolyUb-RIPK1, PolyUb-DDX58
  PolyUb-RIPK1, PolyUb-DDX58 = any of PolyUb-RIPK1, PolyUb-DDX58 (Rig1)
  PolyUb-RIPK1: with ubiquitinylated lysine
  USP21:RIPK1,DDX58 = complex of USP21, RIPK1, DDX58
  RIPK1, DDX58 = any of RIPK1, DDX58 (Rig1)
Evidence (PubMed): 25197364, 19910467, 24493797, 25680095

Step 31: USP37:RUVLB1:PSMC5 deubiquitinates CCNA1,CCNA2
Inputs: USP37:RUVLB1:PSMC5:PolyUb-CCNA1,PolyUb-CCNA2 + H2O
Outputs: USP37:RUVLB1:PSMC5:CCNA1,CCNA2 + PolyUb
Compartment: nucleoplasm
Enzyme or catalyst: USP37:RUVLB1:PSMC5:PolyUb-CCNA1,PolyUb-CCNA2, cysteine-type deubiquitinase activity (active unit: USP37) (EC 3.4.19.12)
Where:
  USP37:RUVLB1:PSMC5:PolyUb-CCNA1,PolyUb-CCNA2 = complex of USP37:RUVLB1:PSMC5, PolyUb-CCNA
  USP37:RUVLB1:PSMC5 = complex of USP37, RUVBL1, PSMC5
  PolyUb-CCNA = any of PolyUb-CCNA1, PolyUb-CCNA2
  PolyUb-CCNA1: with ubiquitinylated lysine
  PolyUb-CCNA2: with ubiquitinylated lysine
  USP37:RUVLB1:PSMC5:CCNA1,CCNA2 = complex of CCNA1,CCNA2, USP37:RUVLB1:PSMC5
  CCNA1,CCNA2 = any of CCNA1, CCNA2
Evidence (PubMed): 21596315

Step 32: USP48 cleaves polyubiquitin
Inputs: H2O + USP48:K63polyUb-TRAF2
Outputs: K63polyUb + USP48:TRAF2
Compartment: nucleoplasm
Enzyme or catalyst: USP48:K63polyUb-TRAF2, cysteine-type deubiquitinase activity (EC 3.4.19.12)
Where:
  USP48:K63polyUb-TRAF2 = complex of K63polyUb-TRAF2, USP48
  K63polyUb-TRAF2: with ubiquitinylated lysine
  USP48:TRAF2 = complex of USP48, TRAF2
Evidence (PubMed): 16214042

Step 33: USP30 deubiquitinates Ub-MOM proteins
Inputs: USP30:PolyUb-MOM proteins [mitochondrial outer membrane] + H2O [cytosol]
Outputs: PolyUb [mitochondrial outer membrane] + USP30:MOM proteins [mitochondrial outer membrane]
Enzyme or catalyst: USP30:PolyUb-MOM proteins [mitochondrial outer membrane], cysteine-type deubiquitinase activity (active unit: USP30) (EC 3.4.19.12)
Where:
  USP30:PolyUb-MOM proteins = complex of PolyUb-MOM proteins, USP30
  PolyUb-MOM proteins = any of PolyUb-TOMM20, PolyUb-FKBP8, PolyUb-IDE (Ide), PolyUb-MAT2B (Mat2b), PolyUb-MUL1, PolyUb-PTRH2 homologue Q5XI86, PolyUb-TOMM70A, PolyUb-VDAC1 (Vdac1), PolyUb-VDAC2 (Vdac2), PolyUb-VDAC3 (Vdac3)
  PolyUb-TOMM20: with ubiquitinylated lysine
  PolyUb-FKBP8: with ubiquitinylated lysine
  PolyUb-IDE (Ide): with ubiquitinylated lysine
  PolyUb-MAT2B (Mat2b): with ubiquitinylated lysine
  PolyUb-MUL1: with ubiquitinylated lysine
  PolyUb-PTRH2 homologue Q5XI86: with ubiquitinylated lysine
  PolyUb-TOMM70A: with ubiquitinylated lysine
  PolyUb-VDAC1 (Vdac1): with ubiquitinylated lysine
  PolyUb-VDAC2 (Vdac2): with ubiquitinylated lysine
  PolyUb-VDAC3 (Vdac3): with ubiquitinylated lysine
  USP30:MOM proteins = complex of MOM proteins, USP30
  MOM proteins = any of TOMM20, FKBP8, Q5XI86, MUL1, MAT2B, TOMM70, IDE, Vdac1, VDAC2, VDAC3
Evidence (PubMed): 18287522, 24896179

Step 34: USP33 deubiquitinates CCP110,ARRB
Inputs: USP33:PolyUb-CCP110,PolyUb-ARRB1,PolyUb-ARRB2 + H2O
Outputs: PolyUb + USP33:CCP110,ARRB1,ARRB2
Compartment: cytosol
Enzyme or catalyst: USP33:PolyUb-CCP110,PolyUb-ARRB1,PolyUb-ARRB2, cysteine-type deubiquitinase activity (active unit: USP33) (EC 3.4.19.12)
Where:
  USP33:PolyUb-CCP110,PolyUb-ARRB1,PolyUb-ARRB2 = complex of PolyUb-CCP110, PolyUb-ARRB2,(PolyUb-ARRB1), USP33
  PolyUb-CCP110, PolyUb-ARRB2,(PolyUb-ARRB1) = any of PolyUb-ARRB2, PolyUb-CCP110, PolyUb-ARRB1 (Arrb1)
  PolyUb-ARRB2: with ubiquitinylated lysine
  PolyUb-CCP110: with ubiquitinylated lysine
  PolyUb-ARRB1 (Arrb1): with ubiquitinylated lysine
  USP33:CCP110,ARRB1,ARRB2 = complex of CCP110,ARRB2,(ARRB1), USP33
  CCP110,ARRB2,(ARRB1) = any of ARRB2, CCP110, ARRB1
Evidence (PubMed): 23486064, 19363159

Step 35: CYLD mediated deubiquitination of DDX58 (RIG-I)
Inputs: K63polyUb-DDX58 (Rig1)
Outputs: DDX58 (Rig1) + ubiquitin
Compartment: cytosol
Enzyme or catalyst: CYLD, K63-linked deubiquitinase activity
Where:
  K63polyUb-DDX58 (Rig1): with ubiquitinylated lysine at 154, ubiquitinylated lysine at 164, ubiquitinylated lysine at 172
Evidence (PubMed): 18636086, 18467330

Step 36: USP13 deubiquitinates BECN1,USP10
Inputs: USP13:K63polyUb-BECN1,K63polyUb-USP10 + H2O
Outputs: USP13:BECN1,USP10 + K63polyUb
Compartment: cytosol
Enzyme or catalyst: USP13:K63polyUb-BECN1,K63polyUb-USP10, cysteine-type deubiquitinase activity (active unit: USP13) (EC 3.4.19.12)
Where:
  USP13:K63polyUb-BECN1,K63polyUb-USP10 = complex of K63polyUb-BECN1,K63polyUb-USP10, USP13
  K63polyUb-BECN1,K63polyUb-USP10 = any of K63polyUb-BECN1, K63polyUb-USP10
  K63polyUb-BECN1: with ubiquitinylated lysine
  K63polyUb-USP10: with ubiquitinylated lysine
  USP13:BECN1,USP10 = complex of BECN1,USP10, USP13
  BECN1,USP10 = any of BECN1, USP10
Evidence (PubMed): 22216260, 21962518

Step 37: CYLD deubiquitinates K63polyUb-TRAF2,K63polyUb-TRAF6,K63polyUb-RIPK1,K63polyUb-IKBKG
Inputs: CYLD:K63polyUb-TRAF2,K63polyUb-TRAF6,K63polyUb-RIPK1,K63polyUb-IKBKG + H2O
Outputs: TRAF2,TRAF6,IKBKG,RIPK1 + K63polyUb
Compartment: cytosol
Enzyme or catalyst: CYLD:K63polyUb-TRAF2,K63polyUb-TRAF6,K63polyUb-RIPK1,K63polyUb-IKBKG, cysteine-type deubiquitinase activity (active unit: CYLD) (EC 3.4.19.12)
Where:
  CYLD:K63polyUb-TRAF2,K63polyUb-TRAF6,K63polyUb-RIPK1,K63polyUb-IKBKG = complex of K63polyUb-TRAF2,K63polyUb-TRAF6,K63polyUb-RIPK1,K63polyUb-IKBKG, CYLD
  K63polyUb-TRAF2,K63polyUb-TRAF6,K63polyUb-RIPK1,K63polyUb-IKBKG = any of K63polyUb-IKBKG (Ikbkg), K63polyUb-RIPK1, K63polyUb-TRAF6, K63polyUb-TRAF2
  K63polyUb-IKBKG (Ikbkg): with ubiquitinylated lysine at 321, ubiquitinylated lysine at 325, ubiquitinylated lysine at 326, ubiquitinylated lysine
  K63polyUb-RIPK1: with ubiquitinylated lysine at 377
  K63polyUb-TRAF6: with ubiquitinylated lysine at 124
  TRAF2,TRAF6,IKBKG,RIPK1 = any of RIPK1, TRAF2, TRAF6, IKBKG
Evidence (PubMed): 12917691, 18636086, 17981138, 12917690, 12917689

Step 38: USP10 deubiquitinates SNX3, CFTR
Inputs: H2O [cytosol] + USP10:PolyUb-SNX3,PolyUb-CTFR [endosome membrane]
Outputs: USP10:SNX3,CTFR [endosome membrane] + PolyUb [cytosol]
Enzyme or catalyst: USP10:PolyUb-SNX3,PolyUb-CTFR [endosome membrane], cysteine-type deubiquitinase activity (active unit: USP10) (EC 3.4.19.12)
Where:
  USP10:PolyUb-SNX3,PolyUb-CTFR = complex of PolyUb-SNX3,PolyUb-CTFR, USP10
  PolyUb-SNX3,PolyUb-CTFR = any of PolyUb-SNX3 (Snx3), PolyUb-CFTR (Cftr)
  PolyUb-SNX3 (Snx3): with ubiquitinylated lysine
  PolyUb-CFTR (Cftr): with ubiquitinylated lysine
  USP10:SNX3,CTFR = complex of SNX3,CTFR, USP10
  SNX3,CTFR = any of SNX3, CFTR
Evidence (PubMed): 18632802, 19398555

Step 39: USP13 binds UFD1L:SKP2
Inputs: USP13 + UFD1L:SKP2
Outputs: USP13:UFD1L:SKP2
Compartment: nucleoplasm
Where:
  UFD1L:SKP2 = complex of Ufd1, B2GUZ0
  USP13:UFD1L:SKP2 = complex of UFD1L:SKP2, USP13
Evidence (PubMed): 21571647

Genes (157): A0A8I5ZNE7, A0A8I5ZS01, A0A8I5ZYY0, A0A8I6AGE4, A0A8I6AMA7, A0A8I6G5V3, Adrb2, Adrm1, Ar, Arrb1, Arrb2, Atxn7, Axin1, Axin2, B2GUZ0, B4F7B2, Becn1, Birc2, Ccna1, Ccna2, Ccp110, Cdc20, Cdc25a, Cftr, Clspn, Cyld, Ddb2, F7FLN8, Fkbp8, Foxo4, H2ac1, H2ac10, H2ac18, H2ac25, H2ac4, Hgs, Hif1a, Hist1h2ai, Hist1h2al1, Ide, Ifih1, Ikbkg, Il33, Kat2a, Keap1, Map3k7, Mat2b, Mdm4, Mul1, Myc, Nfkbia, Otub1, Polb, Psma1, Psma2, Psma3, Psma4, Psma5, Psma6, Psma7, Psmb1, Psmb2, Psmb3, Psmb4, Psmb5, Psmb6, Psmb6l1, Psmb7, Psmc1, Psmc2, Psmc3, Psmc4, Psmc5, Psmd1, Psmd11, Psmd12, Psmd13, Psmd2, Psmd6, Psmd7, Psmd8, Pten, Q4V8E2, Q5XI86, Q99NH5, Rce1, Rig1, Ripk1, Rnf123, Rnf128, Rnf146, Rps27a, Ruvbl1, Siah2, Smad1, Smad2, Smad3, Smad4, Smad7, Smurf2, Snx3, Stam2, Suds3, Tab1, Tada2b, Tada3, Taf9b, Tgfbr1, Tnks, Tnks2, Tomm20, Tomm70, Tp53, Traf2, Traf6, Uba52, Ubb, Ubc, Ufd1, Usp10, Usp11, Usp12, Usp13, Usp14, Usp15, Usp16, Usp17la, Usp18, Usp19, Usp2, Usp20, Usp21, Usp22, Usp24, Usp25, Usp26, Usp28, Usp29, Usp3, Usp30, Usp33, Usp34, Usp37, Usp4, Usp42, Usp44, Usp47, Usp48, Usp5, Usp7, Usp8, Usp9x, Vdac1, Vdac2, Vdac3, Wdr20, Wdr48

Name of the pathway: Ub-specific processing proteases
Reactome R-RNO-5689880

Part of: Deubiquitination

Evidence (PubMed): 19734957, 19243136, 16325574